Pathway: Phenylalanine metabolism - Klebsiella planticola
KEGG pathway rpln00360
Organism: Klebsiella planticola (Prokaryotes > Bacteria > Enterobacteria > Klebsiella)
Genes are placed on KEGG's reference pathway by orthology. The organism may not use every step.
Class: Metabolism > Amino acid metabolism

Trans-cinnamate degradation, trans-cinnamate => acetyl-CoA (module M00545, complete in this genome):
1) trans-Cinnamate => cis-3-(3-Carboxyethenyl)-3,5-cyclohexadiene-1,2-diol. trans-Cinnamate + Oxygen + NADH + H+ <=> cis-3-(3-Carboxyethenyl)-3,5-cyclohexadiene-1,2-diol + NAD+ (R06783, EC 1.14.12.19). Catalysed by 3-phenylpropionate/trans-cinnamate dioxygenase ferredoxin reductase component: B1209_03895.
2) cis-3-(3-Carboxyethenyl)-3,5-cyclohexadiene-1,2-diol => trans-2,3-Dihydroxycinnamate. Reaction R06785. No gene is listed for this step.
3) From the substrate of step 1: trans-Cinnamate => trans-3-Hydroxycinnamate. Reaction R06781. No gene is listed for this step.
4) trans-3-Hydroxycinnamate => trans-2,3-Dihydroxycinnamate. trans-3-Hydroxycinnamate + Oxygen + NADH + H+ <=> trans-2,3-Dihydroxycinnamate + H2O + NAD+ (R06787, EC 1.14.13.127). Catalysed by 3-(3-hydroxy-phenyl)propionate hydroxylase: mhpA (B1209_10930).
5) trans-2,3-Dihydroxycinnamate => 2-Hydroxy-6-ketononatrienedioate. trans-2,3-Dihydroxycinnamate + Oxygen <=> 2-Hydroxy-6-ketononatrienedioate (R06788, EC 1.13.11.16). Catalysed by 2,3-dihydroxyphenylpropionate 1,2-dioxygenase: mhpB (B1209_10935).
6) 2-Hydroxy-6-ketononatrienedioate => 2-Hydroxy-2,4-pentadienoate. 2-Hydroxy-6-ketononatrienedioate + H2O <=> 2-Hydroxy-2,4-pentadienoate + Fumarate (R06789, EC 3.7.1.14). Catalysed by 2-hydroxy-6-oxonona-2,4-dienedioate hydrolase: B1209_10940.
7) 2-Hydroxy-2,4-pentadienoate => 4-Hydroxy-2-oxopentanoate. 2-Hydroxy-2,4-pentadienoate + H2O <=> 4-Hydroxy-2-oxopentanoate (R02601, EC 4.2.1.80). Catalysed by 2-keto-4-pentenoate hydratase: B1209_10945.
8) 4-Hydroxy-2-oxopentanoate => Acetaldehyde. Acetaldehyde + Pyruvate <=> 4-Hydroxy-2-oxopentanoate (R00750, EC 4.1.3.39). Catalysed by 4-hydroxy 2-oxovalerate aldolase: B1209_10955.
9) Acetaldehyde <=> Acetyl-CoA. Acetaldehyde + CoA + NAD+ <=> Acetyl-CoA + NADH + H+ (R00228, EC 1.2.1.10). Catalysed by acetaldehyde dehydrogenase: B1209_10950.

Phenylacetate degradation, phenylaxetate => acetyl-CoA/succinyl-CoA (module M00878, partly present):
1) Phenylacetic acid => Phenylacetyl-CoA. ATP + Phenylacetic acid + CoA <=> AMP + Diphosphate + Phenylacetyl-CoA (R02539, EC 6.2.1.30). Catalysed by phenylacetate-CoA ligase: B1209_14620.
2) Phenylacetyl-CoA => 2-(1,2-Epoxy-1,2-dihydrophenyl)acetyl-CoA. Phenylacetyl-CoA + Oxygen + NADPH + H+ <=> 2-(1,2-Epoxy-1,2-dihydrophenyl)acetyl-CoA + H2O + NADP+ (R09838, EC 1.14.13.149). Catalysed by ring-1,2-phenylacetyl-CoA epoxidase subunit PaaB: B1209_14665; ring-1,2-phenylacetyl-CoA epoxidase subunit PaaC: B1209_14660; ring-1,2-phenylacetyl-CoA epoxidase subunit PaaD: B1209_14655; ring-1,2-phenylacetyl-CoA epoxidase subunit PaaE: B1209_14650.
3) 2-(1,2-Epoxy-1,2-dihydrophenyl)acetyl-CoA <=> 2-Oxepin-2(3H)-ylideneacetyl-CoA (R09837, EC 5.3.3.18). Catalysed by 2-(1,2-epoxy-1,2-dihydrophenyl)acetyl-CoA isomerase: B1209_14640.
4) 2-Oxepin-2(3H)-ylideneacetyl-CoA => 3-Oxo-5,6-dehydrosuberyl-CoA semialdehyde. 2-Oxepin-2(3H)-ylideneacetyl-CoA + H2O <=> 3-Oxo-5,6-dehydrosuberyl-CoA semialdehyde (R09836, EC 3.3.2.12). Catalysed by oxepin-CoA hydrolase / 3-oxo-5,6-dehydrosuberyl-CoA semialdehyde dehydrogenase: B1209_14675.
5) 3-Oxo-5,6-dehydrosuberyl-CoA semialdehyde => 3-Oxo-5,6-dehydrosuberyl-CoA. 3-Oxo-5,6-dehydrosuberyl-CoA semialdehyde + NADP+ + H2O <=> 3-Oxo-5,6-dehydrosuberyl-CoA + NADPH + H+ (R09820, EC 1.2.1.91). Catalysed by oxepin-CoA hydrolase / 3-oxo-5,6-dehydrosuberyl-CoA semialdehyde dehydrogenase: B1209_14675.
6) 3-Oxo-5,6-dehydrosuberyl-CoA => 5-Carboxy-2-pentenoyl-CoA. 3-Oxo-5,6-dehydrosuberyl-CoA + CoA <=> 5-Carboxy-2-pentenoyl-CoA + Acetyl-CoA (R09839, EC 2.3.1.223). Catalysed by 3-oxo-5,6-didehydrosuberyl-CoA/3-oxoadipyl-CoA thiolase: B1209_14625; 2-(1,2-epoxy-1,2-dihydrophenyl)acetyl-CoA isomerase: B1209_14640.
7) 5-Carboxy-2-pentenoyl-CoA => (3S)-3-Hydroxyadipyl-CoA. 5-Carboxy-2-pentenoyl-CoA + H2O <=> (3S)-3-Hydroxyadipyl-CoA (R06942, EC 4.2.1.17). Catalysed by enoyl-CoA hydratase: B1209_14645.
8) (3S)-3-Hydroxyadipyl-CoA => 3-Oxoadipyl-CoA. (3S)-3-Hydroxyadipyl-CoA + NAD+ <=> 3-Oxoadipyl-CoA + NADH + H+ (R06941, EC 1.1.1.157). Catalysed by 3-hydroxybutyryl-CoA dehydrogenase: B1209_11275.
9) 3-Oxoadipyl-CoA => Succinyl-CoA. Succinyl-CoA + Acetyl-CoA <=> CoA + 3-Oxoadipyl-CoA (R00829, EC 2.3.1.174). Catalysed by 3-oxo-5,6-didehydrosuberyl-CoA/3-oxoadipyl-CoA thiolase: B1209_14625.

Further reactions:
* 3-(2,3-Dihydroxyphenyl)propanoate => 2-Hydroxy-6-oxonona-2,4-diene-1,9-dioate. 3-(2,3-Dihydroxyphenyl)propanoate + Oxygen <=> 2-Hydroxy-6-oxonona-2,4-diene-1,9-dioate (R04376, EC 1.13.11.16). Catalysed by 2,3-dihydroxyphenylpropionate 1,2-dioxygenase: mhpB.
* 2-Hydroxy-6-oxonona-2,4-diene-1,9-dioate => Succinate + 2-Hydroxy-2,4-pentadienoate. 2-Hydroxy-2,4-pentadienoate + Succinate <=> 2-Hydroxy-6-oxonona-2,4-diene-1,9-dioate + H2O (R02603, EC 3.7.1.14). Catalysed by 2-hydroxy-6-oxonona-2,4-dienedioate hydrolase: B1209_10940.
* 3-(3-Hydroxyphenyl)propanoic acid => 3-(2,3-Dihydroxyphenyl)propanoate. 3-(3-Hydroxyphenyl)propanoic acid + Oxygen + NADH + H+ <=> 3-(2,3-Dihydroxyphenyl)propanoate + H2O + NAD+ (R06786, EC 1.14.13.127). Catalysed by 3-(3-hydroxy-phenyl)propionate hydroxylase: mhpA.
* Phenylpropanoate => cis-3-(Carboxy-ethyl)-3,5-cyclo-hexadiene-1,2-diol. Phenylpropanoate + Oxygen + NADH + H+ <=> cis-3-(Carboxy-ethyl)-3,5-cyclo-hexadiene-1,2-diol + NAD+ (R06782, EC 1.14.12.19). Catalysed by 3-phenylpropionate/trans-cinnamate dioxygenase ferredoxin reductase component: B1209_03895.
* Phenylacetyl-CoA => Phenylacetic acid. Phenylacetyl-CoA + H2O <=> Phenylacetic acid + CoA (R09840, EC 3.1.2.-). Catalysed by acyl-CoA thioesterase: B1209_14630.
* Phenyllactate <=> Phenylpyruvate. Phenyllactate + NAD+ <=> Phenylpyruvate + NADH + H+ (R01370, EC 1.1.1.237). Catalysed by hydroxycarboxylate dehydrogenase B: B1209_11075.
* Phenylpyruvate <=> L-Phenylalanine. L-Phenylalanine + 2-Oxoglutarate <=> Phenylpyruvate + L-Glutamate (R00694, EC 2.6.1.1, 2.6.1.57, 2.6.1.9). Catalysed by aspartate aminotransferase: B1209_08715; aspartate aminotransferase: B1209_17920; histidinol-phosphate aminotransferase: B1209_08435; aromatic-amino-acid transaminase: B1209_20370, B1209_25335.
* D-Phenylalanine => Phenylpyruvate. D-Phenylalanine + H2O + Quinone <=> Phenylpyruvate + Ammonia + Hydroquinone (R01374, EC 1.4.5.1). Catalysed by D-amino-acid dehydrogenase: B1209_09735.
* 2-Phenylacetamide => Phenylacetic acid. 2-Phenylacetamide + H2O <=> Phenylacetic acid + Ammonia (R02540, EC 3.5.1.4). Catalysed by amidase: B1209_04455, B1209_19930, B1209_24140.
* L-Phenylalanine => N-Acetyl-L-phenylalanine. Acetyl-CoA + L-Phenylalanine <=> CoA + N-Acetyl-L-phenylalanine (R00693, EC 2.3.1.53). Catalysed by L-phenylalanine/L-methionine N-acetyltransferase: B1209_01625.
* L-Phenylalanine => 2-Phenylacetamide. L-Phenylalanine + Oxygen <=> 2-Phenylacetamide + CO2 (R00698, EC 1.11.1.21). Catalysed by catalase-peroxidase: B1209_13610.
* Phenethylamine <=> Phenylacetaldehyde. Phenethylamine + Oxygen + H2O <=> Phenylacetaldehyde + Ammonia + Hydrogen peroxide (R02613, EC 1.4.3.21). Catalysed by primary-amine oxidase: tynA (B1209_14680).
* Phenyllactate <=> Phenylpyruvate. Phenyllactate + NADP+ <=> Phenylpyruvate + NADPH + H+ (R01371, EC 1.1.1.237). Catalysed by hydroxycarboxylate dehydrogenase B: B1209_11075.

Modules complete in this genome:
* Trans-cinnamate degradation, trans-cinnamate => acetyl-CoA (M00545)
